One subsystem of EMBL GEMs Gordonia malaquae NBRC 108250, a genome-scale metabolic model of Gordonia malaquae NBRC 108250: 3 reactions and 1 gene.
The model file names no subsystems; reactions are grouped by the subsystem or pathway that their identifiers have in BiGG, VMH, KEGG or MetaCyc, so a group may be only a fragment of its pathway.

reaction | equation | compartment | EC | gene rule | PMID
R Propane 1 2 diol dehydratase | (R)-Propane-1,2-diol → H2O + Propanal | cytosol | - | - | -
Alcohol dehydrogenase Propanal | H+ + NADH + Propanal ⇌ NAD+ + 1-Propanol | cytosol | 1.1.1.202 | - | -
Methylmalonate-semialdehyde dehydrogenase (propanol) | CoA + NAD+ + Propanal ⇌ H+ + NADH + Propanoyl-CoA | cytosol | 1.2.1.87 | WP_008378284.1 | -

Subsystem: 1 2 Propanediol Catabolism